GMP biosynthesis in Methylobacter tundripaludum

Class: Purine metabolism. Proteins placed by automatic annotation (unreviewed entries).

Sub-pathway: GMP from XMP (L-Gln route)
Step 1 of 1: GMP synthase (glutamine-hydrolyzing) (EC 6.3.5.2). Genes: guaA (B0F88_107162, A0A2S6H2C2)
  XMP + L-glutamine + ATP + H2O = GMP + L-glutamate + AMP + diphosphate + 2 H(+) [RHEA:11680]
